Peptidoglycan biosynthesis in Lysinibacillus sphaericus

Class: Cell wall biogenesis. Proteins placed by automatic annotation (unreviewed entries).

Member: D-alanine--D-alanine ligase (EC 6.3.2.4). Genes: ddl (FC756_19965, A0A4U2YHA3), ddl (FC756_18475, A0A4U2YRF9)
  2 D-alanine + ATP = D-alanyl-D-alanine + ADP + phosphate + H(+) [RHEA:11224]
Member: UDP-N-acetylmuramate dehydrogenase (EC 1.3.1.98). Genes: murB (FC756_05855, A0A4U2ZAU9)
  UDP-N-acetyl-alpha-D-muramate + NADP(+) = UDP-N-acetyl-3-O-(1-carboxyvinyl)-alpha-D-glucosamine + NADPH + H(+) [RHEA:12248]
Member: glutamate racemase (EC 5.1.1.3). Genes: racE (FC756_14750, A0A4U2YZS3)
  L-glutamate = D-glutamate [RHEA:12813]
Member: UDP-N-acetylmuramoyl-L-alanine--D-glutamate ligase (EC 6.3.2.9). Genes: murD (FC756_06285, A0A4U2ZA58)
  UDP-N-acetyl-alpha-D-muramoyl-L-alanine + D-glutamate + ATP = UDP-N-acetyl-alpha-D-muramoyl-L-alanyl-D-glutamate + ADP + phosphate + H(+) [RHEA:16429]
Member: UDP-N-acetylglucosamine 1-carboxyvinyltransferase (EC 2.5.1.7). Genes: murA (FC756_16820, A0A4U2YW24), murA (FC756_16680, A0A4U2YX81)
  phosphoenolpyruvate + UDP-N-acetyl-alpha-D-glucosamine = UDP-N-acetyl-3-O-(1-carboxyvinyl)-alpha-D-glucosamine + phosphate [RHEA:18681]
Member: UDP-N-acetylmuramate--L-alanine ligase (EC 6.3.2.8). Genes: murC (FC756_02745, A0A4U2ZD02)
  UDP-N-acetyl-alpha-D-muramate + L-alanine + ATP = UDP-N-acetyl-alpha-D-muramoyl-L-alanine + ADP + phosphate + H(+) [RHEA:23372]
Member: UDP-N-acetylmuramoyl-L-alanyl-D-glutamate--2,6-diaminopimelate ligase (EC 6.3.2.13). Genes: murE (FC756_06155, A0A4U2ZCR4)
  UDP-N-acetyl-alpha-D-muramoyl-L-alanyl-D-glutamate + meso-2,6-diaminopimelate + ATP = UDP-N-acetyl-alpha-D-muramoyl-L-alanyl-gamma-D-glutamyl-meso-2,6-diaminopimelate + ADP + phosphate + H(+) [RHEA:23676]
Member: UDP-N-acetylmuramoyl-tripeptide--D-alanyl-D-alanine ligase (EC 6.3.2.10). Genes: murF (FC756_19970, A0A4U2YHL1)
  D-alanyl-D-alanine + UDP-N-acetyl-alpha-D-muramoyl-L-alanyl-gamma-D-glutamyl-meso-2,6-diaminopimelate + ATP = UDP-N-acetyl-alpha-D-muramoyl-L-alanyl-gamma-D-glutamyl-meso-2,6-diaminopimeloyl-D-alanyl-D-alanine + ADP + phosphate + H(+) [RHEA:28374]
Member: phospho-N-acetylmuramoyl-pentapeptide-transferase (EC 2.7.8.13). Genes: mraY (FC756_06280, A0A4U2ZBK5)
  UDP-N-acetyl-alpha-D-muramoyl-L-alanyl-gamma-D-glutamyl-meso-2,6-diaminopimeloyl-D-alanyl-D-alanine + di-trans,octa-cis-undecaprenyl phosphate = di-trans,octa-cis-undecaprenyl diphospho-N-acetyl-alpha-D-muramoyl-L-alanyl-D-glutamyl-meso-2,6-diaminopimeloyl-D-alanyl-D-alanine + UMP [RHEA:28386]
Member: undecaprenyldiphospho-muramoylpentapeptide beta-N-acetylglucosaminyltransferase (EC 2.4.1.227). Genes: murG (FC756_14035, A0A4U2Z2G8)
  di-trans,octa-cis-undecaprenyl diphospho-N-acetyl-alpha-D-muramoyl-L-alanyl-D-glutamyl-meso-2,6-diaminopimeloyl-D-alanyl-D-alanine + UDP-N-acetyl-alpha-D-glucosamine = di-trans,octa-cis-undecaprenyl diphospho-[N-acetyl-alpha-D-glucosaminyl-(1->4)]-N-acetyl-alpha-D-muramoyl-L-alanyl-D-glutamyl-meso-2,6-diaminopimeloyl-D-alanyl-D-alanine + UDP + H(+) [RHEA:31227]
Other members. Genes: FC756_26485 (A0A4U2Y0E8), FC756_10030 (A0A4U2Z3Q9), FC756_06275 (A0A4U2ZB11), murE (FC756_00075, A0A4U2ZG96), FC756_06270 (A0A4V5TRC0)
